AGORA2 Lactococcus raffinolactis 4877: Lipopolysaccharide biosynthesis
Organism: Lactococcus raffinolactis 4877
3 reactions and 4 genes.
Reactions are grouped by the subsystem they have in other AGORA2 strains.

- hydrogenphosphate + Sucrose <=> D-Fructose + D-Glucose 1-phosphate in the cytoplasm. Glucosyltransferase IV, reversible (EC 2.4.1.-), encoded by g.25584.CDS.318 or g.25584.CDS.502.
- CTP + 3-Deoxy-D-manno-2-octulosonate => CMP-3-deoxy-D-manno-octulosonate + Diphosphate in the cytoplasm. 3-deoxy-manno-octulosonate cytidylyltransferase (EC 2.7.7.38), encoded by g.25584.CDS.1905.
- dTDP-4-dehydro-6-deoxy-L-mannose(2-) + proton + Nicotinamide adenine dinucleotide phosphate - reduced <=> dTDP-L-rhamnose + Nicotinamide adenine dinucleotide phosphate in the cytoplasm. dTDP-4-dehydrorhamnose reductase, reversible (EC 1.1.1.133), encoded by g.25584.CDS.1488 or g.25584.CDS.1488.

Genes: g.25584.CDS.318, g.25584.CDS.502, g.25584.CDS.1905, g.25584.CDS.1488